Glycerophospholipid metabolism in Photobacterium sanctipauli

Class: Membrane lipid metabolism. Proteins placed by automatic annotation (unreviewed entries).

Member: glycerol-3-phosphate dehydrogenase [NAD(P)(+)] (EC 1.1.1.94); glycerol-3-phosphate dehydrogenase (NAD(+)) (EC 1.1.1.8). Genes: gpsA (C9I98_12945, A0A2T3NSL1)
  sn-glycerol 3-phosphate + NAD(+) = dihydroxyacetone phosphate + NADH + H(+) [RHEA:11092]
  sn-glycerol 3-phosphate + NADP(+) = dihydroxyacetone phosphate + NADPH + H(+) [RHEA:11096]
